MapMan bin: Protein homeostasis > proteolysis > serine-type peptidase activities > S54-class protease (RBL))
Species: Setaria viridis
Database: MapMan bin assignment (PLAZA 5.0)
Identifier: 19.4.2.6
Parent bin: Protein homeostasis > proteolysis > serine-type peptidase activities

Genes assigned to this bin (20):
LOC117836653 LOC117838188 LOC117839297 LOC117839359 LOC117842461 LOC117843599 LOC117843769 LOC117847157 LOC117850587 LOC117854813 LOC117855157 LOC117855910 LOC117856849 LOC117856850 LOC117858192 LOC117859078 LOC117861033 LOC117863462 LOC117864456 LOC117866897
